# Protein modification > targeting peptide maturation > mitochondrion

Organism: Zea mays
Source: MapMan bin assignment (MapMan store resource 537)

Protein modification > targeting peptide maturation > mitochondrion > IMP inner mitochondrial membrane signal peptidase heterodimer (6):
LOC103651187, LOC100273900, LOC100282484, LOC100384465, LOC100857020, LOC103631723

Protein modification > targeting peptide maturation > mitochondrion > MPP mitochondrial signal peptidase heterodimer (9):
LOC100384208 LOC100279289 LOC100284247 LOC103642711 LOC100283246 LOC100191520 LOC103655587 LOC100280280 LOC100381415

Protein modification > targeting peptide maturation > mitochondrion > preprotein processing peptidase (ICP55) (2):
LOC100283733 LOC103639488

Protein modification > targeting peptide maturation > mitochondrion > mitochondrial intermediate peptidase (OCT1/MIP) (1):
- LOC100384686 (uncharacterized LOC100384686)

Protein modification > targeting peptide maturation > mitochondrion > preprotein processing peptidase (ATP23) (1):
LOC100272939

Protein modification > targeting peptide maturation > mitochondrion > targeting peptid degrading peptidase (PreP) (1):
- LOC103628870 (presequence protease 1, chloroplastic/mitochondrial)

Identifier: 18.11.2
Parent bin: Protein modification > targeting peptide maturation
Child terms with annotated genes: Protein modification > targeting peptide maturation > mitochondrion > IMP inner mitochondrial membrane signal peptidase heterodimer (6); Protein modification > targeting peptide maturation > mitochondrion > MPP mitochondrial signal peptidase heterodimer (9); Protein modification > targeting peptide maturation > mitochondrion > preprotein processing peptidase (ICP55) (2); Protein modification > targeting peptide maturation > mitochondrion > mitochondrial intermediate peptidase (OCT1/MIP) (1); Protein modification > targeting peptide maturation > mitochondrion > preprotein processing peptidase (ATP23) (1); Protein modification > targeting peptide maturation > mitochondrion > targeting peptid degrading peptidase (PreP) (1)
